Organism: Acerihabitans arboris. Proteins placed by automatic annotation (unreviewed entries).

Sub-pathway: glutaryl-CoA from L-lysine
Step 6 of 6: dihydrolipoyllysine-residue succinyltransferase (EC 2.3.1.61). Genes: odhB (GRH90_08345, A0A845SHH2)
  N(6)-[(R)-dihydrolipoyl]-L-lysyl-[protein] + succinyl-CoA = N(6)-[(R)-S(8)-succinyldihydrolipoyl]-L-lysyl-[protein] + CoA [RHEA:15213]

Pathway: L-lysine degradation via saccharopine pathway (amino-acid degradation) in Acerihabitans arboris.
